Alpha-ribazole biosynthesis in Deinococcus arboris

Class: Nucleoside biosynthesis. Proteins placed by automatic annotation (unreviewed entries).

Sub-pathway: alpha-ribazole from 5,6-dimethylbenzimidazole
Step 1 of 2: nicotinate-nucleotide--dimethylbenzimidazole phosphoribosyltransferase (EC 2.4.2.21). Genes: cobT (GO986_10085, A0A7C9LM54)
  5,6-dimethylbenzimidazole + nicotinate beta-D-ribonucleotide = alpha-ribazole 5'-phosphate + nicotinate + H(+) [RHEA:11196]
